GMP biosynthesis in Lates calcarifer

Class: Purine metabolism. Proteins placed by automatic annotation (unreviewed entries).

Sub-pathway: GMP from XMP (L-Gln route)
Step 1 of 1: GMP synthase (glutamine-hydrolyzing) (EC 6.3.5.2). Genes: GMPS (A0A4W6CQ80)
  XMP + L-glutamine + ATP + H2O = GMP + L-glutamate + AMP + diphosphate + 2 H(+) [RHEA:11680]

Not placed at a step:
Other members. Genes: GMPS (A0A4W6CQ52)
